Iron-sulfur cluster biosynthesis in Clostridium saccharoperbutylacetonicum N1-4(HMT)

Class: Cofactor biosynthesis. Proteins placed by automatic annotation (unreviewed entries).

Member: cysteine desulfurase (EC 2.8.1.7). Genes: iscS1 (Cspa_c12370, M1MAN0)
  (sulfur carrier)-H + L-cysteine = (sulfur carrier)-SH + L-alanine [RHEA:43892]
